A KEGG organism pathway
Organism: Crocuta crocuta (spotted hyena) (Eukaryotes > Animals > Mammals > Carnivora)
Projected from a reference pathway through KEGG orthologs, so not all of it need apply to this organism.
Only part of this genome's gene assignments is listed here.

## Genes
POLE (144231182): DNA polymerase epsilon subunit 1 [K02324; EC 2.7.7.7]
POLE2 (144229274): DNA polymerase epsilon subunit 2 [K02325; EC 2.7.7.7]
POLE3 (144236264): DNA polymerase epsilon subunit 3 [K02326; EC 2.7.7.7]
POLD1 (144217458): DNA polymerase delta subunit 1 [K02327; EC 2.7.7.7]
POLD2 (144233017): DNA polymerase delta subunit 2 [K02328]
POLB (144239115): DNA polymerase beta [K02330; EC 2.7.7.7, 4.2.99.-]
POLG (144240013): DNA polymerase gamma 1 [K02332; EC 2.7.7.7]
POLG2 (144244956): DNA polymerase gamma 2 [K02333]
POLD3 (144241875): DNA polymerase delta subunit 3 [K03504]
POLD4 (144237689): DNA polymerase delta subunit 4 [K03505]
POLE4 (144233321): DNA polymerase epsilon subunit 4 [K03506; EC 2.7.7.7]
POLL (144218459): DNA polymerase lambda [K03512; EC 2.7.7.7, 4.2.99.-]
MUTYH (144221563): A/G-specific adenine glycosylase [K03575; EC 3.2.2.31]
UNG (144233160): uracil-DNA glycosylase [K03648; EC 3.2.2.27]
MPG (144230399): DNA-3-methyladenine glycosylase [K03652; EC 3.2.2.21]
OGG1 (144221152): N-glycosylase/DNA lyase [K03660; EC 3.2.2.-, 4.2.99.18]
FEN1 (144218823): flap endonuclease-1 [K04799; EC 3.1.-.-]
PCNA (144233876): proliferating cell nuclear antigen [K04802]
PARG (144216950): poly(ADP-ribose) glycohydrolase [K07759; EC 3.2.1.143]
PNKP (144217477): bifunctional polynucleotide phosphatase/kinase [K08073; EC 3.1.3.32, 2.7.1.78]
NEIL1 (144216140): endonuclease VIII-like 1 [K10567; EC 3.2.2.-, 4.2.99.18]
NEIL2 (144244387): endonuclease VIII-like 2 [K10568; EC 3.2.2.-, 4.2.99.18]
NEIL3 (144243926): endonuclease VIII-like 3 [K10569; EC 3.2.2.-, 4.2.99.18]
LIG1 (144217626): DNA ligase 1 [K10747; EC 6.5.1.1, 6.5.1.6, 6.5.1.7]
RFC1 (144227320): replication factor C subunit 1 [K10754]
RFC4 (144223604): replication factor C subunit 2/4 [K10755]
RFC2 (144242827): replication factor C subunit 2/4 [K10755]
RFC3 (144222050): replication factor C subunit 3/5 [K10756]
RFC5 (144233196): replication factor C subunit 3/5 [K10756]
APEX1 (144236688): AP endonuclease 1 [K10771; EC 3.1.11.2]
NTHL1 (144230351): endonuclease III [K10773; EC 3.2.2.-, 4.2.99.18]
LIG3 (144219791): DNA ligase 3 [K10776; EC 6.5.1.1]
PARP3 (144231007): protein mono-ADP-ribosyltransferase 3/4 [K10798; EC 2.4.2.-]
PARP4 (144240411): protein mono-ADP-ribosyltransferase 3/4 [K10798; EC 2.4.2.-]
SMUG1 (144222816): single-strand selective monofunctional uracil DNA glycosylase [K10800; EC 3.2.2.-]
MBD4 (144221177): methyl-CpG-binding domain protein 4 [K10801; EC 3.2.2.-]
HMGB1 (144216149): high mobility group protein B1 [K10802]
XRCC1 (144217482): DNA-repair protein XRCC1 [K10803]
TDP1 (144245542): tyrosyl-DNA phosphodiesterase 1 [K10862; EC 3.1.4.-]
APTX (144229778): aprataxin [K10863; EC 3.6.1.70, 3.6.1.71, 3.6.1.72]
ADPRS (144222660): poly(ADP-ribose) glycohydrolase ARH3 [K11687; EC 3.2.1.143]
TDG (144243377): thymine-DNA glycosylase [K20813; EC 3.2.2.29]
PARP1 (144244580): poly [ADP-ribose] polymerase 1 [K24070; EC 2.4.2.30]
PARP2 (144236685): poly [ADP-ribose] polymerase 2 [K28005; EC 2.4.2.30]

This pathway is Base excision repair - Crocuta crocuta (spotted hyena).
KEGG pathway ccru03410
Class: Genetic Information Processing > Replication and repair

Base excision repair (BER) is the predominant DNA damage repair pathway for the processing of small base lesions, derived from oxidation and alkylation damages. BER is normally defined as DNA repair initiated by lesion-specific DNA glycosylases and completed by either of the two sub-pathways: short-patch BER where only one nucleotide is replaced and long-patch BER where 2-13 nucleotides are replaced. Each sub-pathway of BER relies on the formation of protein complexes that assemble at the site of the DNA lesion and facilitate repair in a coordinated fashion. This process of complex formation appears to provide an increase in specificity and efficiency to the BER pathway, thereby facilitating the maintenance of genome integrity by preventing the accumulation of highly toxic repair intermediates.
